NAD metabolism in Rikenella microfusus DSM 15922
Subsystem of AGORA2 Rikenella microfusus DSM 15922, a genome-scale metabolic model of Rikenella microfusus DSM 15922, version 2.01. It holds 14 reactions and 8 genes.

- L-aspartate + H2O + O2 -> Hydrogen peroxide + Ammonium + Oxaloacetate in the cytosol. L-aspartate oxidase (EC 1.4.3.16), encoded by nadB.
- L-aspartate + Fumarate -> H+ + Iminoaspartate + Succinate in the cytosol. L-aspartate oxidase (EC 1.4.3.16), no gene assigned.
- Dihydroxyacetone phosphate + Iminoaspartate -> 2 H2O + phosphate + quinolinate(2-) in the cytosol. quinolinate synthase (EC 4.1.99.-), encoded by nadA.
- 2 H+ + 5-Phospho-alpha-D-ribose 1-diphosphate + quinolinate(2-) -> CO2 + Nicotinate D-ribonucleotide + Diphosphate in the cytosol. Nicotinate-Nucleotide Diphosphorylase (Carboxylating) (EC 2.4.2.19), encoded by nadC.
- ATP + H+ + Nicotinate D-ribonucleotide -> Deamino-NAD+ + Diphosphate in the cytosol. Nicotinate-Nucleotide Adenylyltransferase (EC 2.7.7.1, 2.7.7.18), encoded by nadD.
- ATP + Deamino-NAD+ + Ammonium -> AMP + H+ + NAD+ + Diphosphate in the cytosol. NAD synthase (nh3) (EC 6.3.1.5, 6.3.5.1), encoded by nadE.
- ATP + Deamino-NAD+ + L-glutamine + H2O -> AMP + L-glutamate + H+ + NAD+ + Diphosphate in the cytosol. NAD Synthase (Glutamine-Hydrolysing) (EC 6.3.5.1), encoded by nadE.
- 5,6-Dimethylbenzimidazole + Nicotinate D-ribonucleotide -> N1-(5-Phospho-alpha-D-ribosyl)-5,6-dimethylbenzimidazole + H+ + Nicotinate in the cytosol. Nicotinate-nucleotide dimethylbenzimidazole phosphoribosyltransferase (EC 2.4.2.21), no gene assigned.
- H+ + Nicotinate + alpha-D-Ribose 1-phosphate <-> Nicotinate D-ribonucleoside + phosphate in the cytosol. nucleotide phosphatase (EC 2.4.2.1), encoded by RIKMI_RS0101340 or RIKMI_RS0105305.
- ATP + Nicotinate D-ribonucleoside -> ADP + H+ + Nicotinate D-ribonucleotide in the cytosol. Nicotinate D-Ribonucleoside Kinase (EC 2.7.1.173), no gene assigned.
- L-aspartate + O2 -> Hydrogen peroxide + H+ + Iminoaspartate in the cytosol. L-aspartate oxidase (EC 1.4.3.16), encoded by nadB.
- ATP + NAD+ -> ADP + H+ + NADP+ in the cytosol. NAD Kinase (EC 2.7.1.23), encoded by RIKMI_RS0109830.
- dTTP + NAD+ -> dTDP + H+ + NADP+ in the cytosol. NAD kinase (dTTP) (EC 2.7.1.23), encoded by RIKMI_RS0109830.
- phosphate + N-Ribosylnicotinamide <-> H+ + Nicotinamide + alpha-D-Ribose 1-phosphate in the cytosol. Purine-Nucleoside Phosphorylase (EC 2.4.2.-, 2.4.2.1), encoded by RIKMI_RS0105305 or RIKMI_RS0101340.